AMP biosynthesis via salvage pathway in Vibrio fortis

Class: Purine metabolism. Proteins placed by automatic annotation (unreviewed entries).

Sub-pathway: AMP from ADP
Step 1 of 1: adenylate kinase (EC 2.7.4.3). Genes: adk (VFDL14_01115, A0A066UKN5)
  AMP + ATP = 2 ADP [RHEA:12973]

Sub-pathway: AMP from adenine
Step 1 of 1: adenine phosphoribosyltransferase (EC 2.4.2.7). Genes: apt (VFDL14_01515, A0A066UPB6)
  AMP + diphosphate = 5-phospho-alpha-D-ribose 1-diphosphate + adenine [RHEA:16609]
